Pathway: Pyruvate metabolism - Burkholderia stagnalis
KEGG pathway bstg00620
Organism: Burkholderia stagnalis (Prokaryotes > Bacteria > Betaproteobacteria > Burkholderia)
Genes are placed on KEGG's reference pathway by orthology. The organism may not use every step.
Class: Metabolism > Carbohydrate metabolism

Pyruvate oxidation, pyruvate => acetyl-CoA (module M00307, complete in this genome)
Step 1: Pyruvate + Thiamin diphosphate => 2-(alpha-Hydroxyethyl)thiamine diphosphate. Pyruvate + Thiamin diphosphate <=> 2-(alpha-Hydroxyethyl)thiamine diphosphate + CO2 (R00014, EC 1.2.4.1). Catalysed by pyruvate dehydrogenase E1 component: aceE (WT74_11165), WT74_21395.
Step 2: 2-(alpha-Hydroxyethyl)thiamine diphosphate + Enzyme N6-(lipoyl)lysine <=> [Dihydrolipoyllysine-residue acetyltransferase] S-acetyldihydrolipoyllysine + Thiamin diphosphate (R03270, EC 1.2.4.1). Catalysed by pyruvate dehydrogenase E1 component: aceE, WT74_21395.
Step 3: [Dihydrolipoyllysine-residue acetyltransferase] S-acetyldihydrolipoyllysine <=> Acetyl-CoA + Enzyme N6-(dihydrolipoyl)lysine. Acetyl-CoA + Enzyme N6-(dihydrolipoyl)lysine <=> CoA + [Dihydrolipoyllysine-residue acetyltransferase] S-acetyldihydrolipoyllysine (R02569, EC 2.3.1.12). Catalysed by pyruvate dehydrogenase E2 component (dihydrolipoyllysine-residue acetyltransferase): WT74_09625, WT74_11160.
Alternative to steps 1-3: Pyruvate => Acetyl-CoA. Pyruvate + CoA + NAD+ <=> Acetyl-CoA + CO2 + NADH + H+ (R00209, EC 1.2.1.104). Catalysed by pyruvate dehydrogenase E1 component: aceE, WT74_21395; dihydrolipoyl dehydrogenase: WT74_07630, WT74_11155, WT74_18540; pyruvate dehydrogenase E2 component (dihydrolipoyllysine-residue acetyltransferase): WT74_09625, WT74_11160.
Step 4: Enzyme N6-(dihydrolipoyl)lysine <=> Enzyme N6-(lipoyl)lysine. Enzyme N6-(dihydrolipoyl)lysine + NAD+ <=> Enzyme N6-(lipoyl)lysine + NADH + H+ (R07618, EC 1.8.1.4). Catalysed by dihydrolipoyl dehydrogenase: WT74_07630, WT74_11155, WT74_18540.

Phosphate acetyltransferase-acetate kinase pathway, acetyl-CoA => acetate (module M00579, complete in this genome)
Step 1: Acetyl-CoA <=> Acetyl phosphate. Acetyl-CoA + Orthophosphate <=> CoA + Acetyl phosphate (R00230, EC 2.3.1.8). Catalysed by phosphate acetyltransferase: WT74_27115, WT74_29400.
Step 2: Acetyl phosphate <=> Acetate. ATP + Acetate <=> ADP + Acetyl phosphate (R00315, EC 2.7.2.1). Catalysed by acetate kinase: WT74_27120, WT74_29395.

CAM (Crassulacean acid metabolism), dark (module M00168, complete in this genome)
Step 1: Phosphoenolpyruvate + CO2 => Oxaloacetate. Orthophosphate + Oxaloacetate <=> H2O + Phosphoenolpyruvate + CO2 (R00345, EC 4.1.1.31). Catalysed by phosphoenolpyruvate carboxylase: WT74_12980.
Step 2: Oxaloacetate <=> (S)-Malate. (S)-Malate + NAD+ <=> Oxaloacetate + NADH + H+ (R00342, EC 1.1.1.37). Catalysed by malate dehydrogenase: WT74_23990.

Further reactions
(S)-Malate <=> Pyruvate + CO2. (S)-Malate + NADP+ <=> Pyruvate + CO2 + NADPH + H+ (R00216, EC 1.1.1.40). Catalysed by malate dehydrogenase (oxaloacetate-decarboxylating)(NADP+): WT74_01535, WT74_03095.
Pyruvate <=> Phosphoenolpyruvate. ATP + Pyruvate + H2O <=> AMP + Phosphoenolpyruvate + Orthophosphate (R00199, EC 2.7.9.2). Catalysed by pyruvate, water dikinase: WT74_10440.
Phosphoenolpyruvate => Pyruvate. ATP + Pyruvate <=> ADP + Phosphoenolpyruvate (R00200, EC 2.7.1.40). Catalysed by pyruvate kinase: WT74_13950.
Acetyl phosphate => Acetate. Acetyl phosphate + H2O <=> Acetate + Orthophosphate (R00317, EC 3.6.1.7). Catalysed by acylphosphatase: WT74_32405.
Acetate <=> Acetyl adenylate. ATP + Acetate <=> Diphosphate + Acetyl adenylate (R00316, EC 6.2.1.1). Catalysed by acetyl-CoA synthetase: WT74_06860, WT74_11580, WT74_16810, WT74_29950.
Acetyl adenylate <=> Acetyl-CoA. Acetyl adenylate + CoA <=> AMP + Acetyl-CoA (R00236, EC 6.2.1.1). Catalysed by acetyl-CoA synthetase: WT74_06860, WT74_11580, WT74_16810, WT74_29950.
Acetyl-CoA => Acetoacetyl-CoA. 2 Acetyl-CoA <=> CoA + Acetoacetyl-CoA (R00238, EC 2.3.1.9). Catalysed by acetyl-CoA C-acetyltransferase: WT74_09355, WT74_09390, WT74_14695, WT74_15490, WT74_16800, WT74_17025, WT74_27315.
Acetyl-CoA => (R)-2-Hydroxybutane-1,2,4-tricarboxylate. Acetyl-CoA + H2O + 2-Oxoglutarate <=> (R)-2-Hydroxybutane-1,2,4-tricarboxylate + CoA (R00271, EC 2.3.3.14). Catalysed by homocitrate synthase NifV: WT74_17305.
Acetyl-CoA => (S)-Malate. (S)-Malate + CoA <=> Acetyl-CoA + H2O + Glyoxylate (R00472, EC 2.3.3.9). Catalysed by malate synthase: WT74_10685, WT74_32815.
Pyruvate => Oxaloacetate. ATP + Pyruvate + HCO3- <=> ADP + Orthophosphate + Oxaloacetate (R00344, EC 6.4.1.1). Catalysed by pyruvate carboxylase: WT74_17570.
Pyruvate => Acetate. Pyruvate + Ubiquinone + H2O <=> Acetate + Ubiquinol + CO2 (R03145, EC 1.2.5.1). Catalysed by pyruvate dehydrogenase (quinone): WT74_19300.
Acetate <=> Acetyl-CoA. Succinyl-CoA + Acetate <=> Acetyl-CoA + Succinate (R10343, EC 2.8.3.18). Catalysed by succinyl-CoA:acetate CoA-transferase: WT74_25040.
Acetyl-CoA => Malonyl-CoA. ATP + Acetyl-CoA + HCO3- <=> ADP + Orthophosphate + Malonyl-CoA (R00742, EC 6.4.1.2). Catalysed by acetyl-CoA carboxylase, biotin carboxylase subunit: WT74_02965; acetyl-CoA carboxylase carboxyl transferase subunit alpha: WT74_10855; acetyl-CoA carboxylase carboxyl transferase subunit beta: WT74_24250; acetyl-CoA carboxylase biotin carboxyl carrier protein: WT74_02970.
Acetyl-CoA => alpha-Isopropylmalate. alpha-Isopropylmalate + CoA <=> Acetyl-CoA + 3-Methyl-2-oxobutanoic acid + H2O (R01213, EC 2.3.3.13). Catalysed by 2-isopropylmalate synthase: WT74_11950, WT74_14905, WT74_27505.
(R)-Lactate => Pyruvate. (R)-Lactate + 2 Ferricytochrome c <=> Pyruvate + 2 Ferrocytochrome c + 2 H+ (R00197, EC 1.1.2.4). Catalysed by D-lactate dehydrogenase (cytochrome): WT74_03580.
(R)-Lactate <=> Pyruvate. (R)-Lactate + NAD+ <=> Pyruvate + NADH + H+ (R00704, EC 1.1.1.28). Catalysed by D-lactate dehydrogenase: WT74_04035.
Phosphoenolpyruvate => Pyruvate. Nucleoside triphosphate + Pyruvate <=> NDP + Phosphoenolpyruvate (R02320, EC 2.7.1.40). Catalysed by pyruvate kinase: WT74_13950.
Oxaloacetate <=> Phosphoenolpyruvate. GTP + Oxaloacetate <=> GDP + Phosphoenolpyruvate + CO2 (R00431, EC 4.1.1.32). Catalysed by phosphoenolpyruvate carboxykinase (GTP): WT74_26455.
Oxaloacetate <=> Phosphoenolpyruvate. ITP + Oxaloacetate <=> IDP + Phosphoenolpyruvate + CO2 (R00726, EC 4.1.1.32). Catalysed by phosphoenolpyruvate carboxykinase (GTP): WT74_26455.
(S)-Malate <=> Fumarate. (S)-Malate <=> Fumarate + H2O (R01082, EC 4.2.1.2). Catalysed by fumarate hydratase, class I: WT74_11595; fumarate hydratase, class II: WT74_05475.
(S)-Malate <=> Oxaloacetate. (S)-Malate + FAD <=> Oxaloacetate + FADH2 (R01257, EC 1.1.5.4). Catalysed by malate dehydrogenase (quinone): WT74_21230.
(S)-Lactate => Pyruvate. (S)-Lactate + 2 Ferricytochrome c <=> Pyruvate + 2 Ferrocytochrome c + 2 H+ (R00196, EC 1.1.2.3). Catalysed by L-lactate dehydrogenase (cytochrome): lldD (WT74_10910).
Ethanol <=> Acetaldehyde. Ethanol + NADP+ <=> Acetaldehyde + NADPH + H+ (R00746, EC 1.1.1.2). Catalysed by alcohol dehydrogenase (NADP+): WT74_16365.
Acetaldehyde <=> Acetate. Acetaldehyde + NAD+ + H2O <=> Acetate + NADH + H+ (R00710, EC 1.2.1.3). Catalysed by aldehyde dehydrogenase (NAD+): WT74_04535, WT74_09280, WT74_12950, WT74_19070.
Acetaldehyde <=> Acetate. Acetaldehyde + NADP+ + H2O <=> Acetate + NADPH + H+ (R00711, EC 1.2.1.-). Catalysed by aldehyde dehydrogenase: WT74_00800.
Ethanol <=> Acetaldehyde. Ethanol + NAD+ <=> Acetaldehyde + NADH + H+ (R00754, EC 1.1.1.1). Catalysed by S-(hydroxymethyl)glutathione dehydrogenase / alcohol dehydrogenase: WT74_13835; alcohol dehydrogenase, propanol-preferring: WT74_26350, WT74_26510.
(R)-S-Lactoylglutathione => (R)-Lactate. (R)-S-Lactoylglutathione + H2O <=> Glutathione + (R)-Lactate (R01736, EC 3.1.2.6). Catalysed by hydroxyacylglutathione hydrolase: WT74_01345, WT74_06615.
(R)-Lactaldehyde <=> Methylglyoxal. (R)-Lactaldehyde + NAD+ <=> Methylglyoxal + NADH + H+ (R02527, EC 1.1.1.79). Catalysed by glyoxylate/hydroxypyruvate reductase: WT74_15620, WT74_19125.
Methylglyoxal => (R)-Lactate. (R)-Lactate <=> Methylglyoxal + H2O (R09796, EC 4.2.1.130). Catalysed by D-lactate dehydratase / protein deglycase: WT74_24065.
(R)-S-Lactoylglutathione <=> Methylglyoxal. (R)-S-Lactoylglutathione <=> Glutathione + Methylglyoxal (R02530, EC 4.4.1.5). Catalysed by lactoylglutathione lyase: WT74_14325.

Other genes on the map
WT74_05550: D-glycerate dehydrogenase [K00090; EC 1.1.1.79, 1.1.1.81, 1.1.1.215]
WT74_09090: D-glycerate dehydrogenase [K00090; EC 1.1.1.79, 1.1.1.81, 1.1.1.215]

Modules complete in this genome
Phosphate acetyltransferase-acetate kinase pathway, acetyl-CoA => acetate (M00579)
CAM (Crassulacean acid metabolism), dark (M00168)
Pyruvate oxidation, pyruvate => acetyl-CoA (M00307)
